Organism: Mycobacterium heidelbergense. Proteins placed by automatic annotation (unreviewed entries).

Sub-pathway: L-leucine from 3-methyl-2-oxobutanoate
Step 1 of 4: 2-isopropylmalate synthase (EC 2.3.3.13). Genes: leuA (BST25_15300, A0A1X0DI56)
  3-methyl-2-oxobutanoate + acetyl-CoA + H2O = (2S)-2-isopropylmalate + CoA + H(+) [RHEA:21524]
Step 2 of 4: 3-isopropylmalate dehydratase (EC 4.2.1.33). Genes: leuD (BST25_14310, A0A1X0DJW4), leuC (BST25_14305, A0A1X0DJZ3)
  (2R,3S)-3-isopropylmalate = (2S)-2-isopropylmalate [RHEA:32287]
Step 3 of 4: 3-isopropylmalate dehydrogenase (EC 1.1.1.85). Genes: leuB (BST25_14265, A0A1X0DJY8)
  (2R,3S)-3-isopropylmalate + NAD(+) = 4-methyl-2-oxopentanoate + CO2 + NADH [RHEA:32271]
Step 4 of 4: branched-chain-amino-acid transaminase (EC 2.6.1.42). Genes: BST25_22295 (A0A1X0D6P2)
  L-leucine + 2-oxoglutarate = 4-methyl-2-oxopentanoate + L-glutamate [RHEA:18321]
  L-valine + 2-oxoglutarate = 3-methyl-2-oxobutanoate + L-glutamate [RHEA:24813]
  L-isoleucine + 2-oxoglutarate = (S)-3-methyl-2-oxopentanoate + L-glutamate [RHEA:24801]

Pathway: L-leucine biosynthesis (amino-acid biosynthesis) in Mycobacterium heidelbergense.
